A KEGG organism pathway
Organism: Kutzneria albida (Prokaryotes > Bacteria > Actinomycetota > Kutzneria)
Genes are placed on KEGG's reference pathway by orthology. The organism may not use every step.

Reactions
* 3-Oxo-OPC8-CoA => OPC6-CoA. OPC6-CoA + Acetyl-CoA <=> CoA + 3-Oxo-OPC8-CoA (R07891, EC 2.3.1.16). Catalysed by acetyl-CoA acyltransferase: KALB_6813, KALB_2159.
* 3-Oxo-OPC6-CoA => OPC4-CoA. OPC4-CoA + Acetyl-CoA <=> CoA + 3-Oxo-OPC6-CoA (R07895, EC 2.3.1.16). Catalysed by acetyl-CoA acyltransferase: KALB_6813, KALB_2159.
* 3-Oxo-OPC4-CoA => (+)-7-Isojasmonic acid CoA. (+)-7-Isojasmonic acid CoA + Acetyl-CoA <=> CoA + 3-Oxo-OPC4-CoA (R07899, EC 2.3.1.16). Catalysed by acetyl-CoA acyltransferase: KALB_6813, KALB_2159.

This pathway is alpha-Linolenic acid metabolism - Kutzneria albida.
KEGG pathway kal00592
Class: Metabolism > Lipid metabolism
